A KEGG organism pathway
Organism: Desulfobulbus oligotrophicus (Prokaryotes > Bacteria > Thermodesulfobacteriota > Desulfobulbus)
Genes are placed on KEGG's reference pathway by orthology. The organism may not use every step.

[Reaction sequence 1 (genes listed for only part of it)]
Step 1: GTP => Formamidopyrimidine nucleoside triphosphate. GTP + H2O <=> Formamidopyrimidine nucleoside triphosphate (R00428, EC 3.5.4.16). Catalysed by GTP cyclohydrolase IB: HP555_04370, HP555_08685.
Step 2: Formamidopyrimidine nucleoside triphosphate => 2,5-Diaminopyrimidine nucleoside triphosphate. Formamidopyrimidine nucleoside triphosphate + H2O <=> 2,5-Diaminopyrimidine nucleoside triphosphate + Formate (R05046, EC 3.5.4.16). Catalysed by GTP cyclohydrolase IB: HP555_04370, HP555_08685.
Step 3: 2,5-Diaminopyrimidine nucleoside triphosphate <=> 2,5-Diamino-6-(5'-triphosphoryl-3',4'-trihydroxy-2'-oxopentyl)-amino-4-oxopyrimidine (R05048, EC 3.5.4.16). Catalysed by GTP cyclohydrolase IB: HP555_04370, HP555_08685.
Step 4: 2,5-Diamino-6-(5'-triphosphoryl-3',4'-trihydroxy-2'-oxopentyl)-amino-4-oxopyrimidine => 7,8-Dihydroneopterin 3'-triphosphate. 7,8-Dihydroneopterin 3'-triphosphate + H2O <=> 2,5-Diamino-6-(5'-triphosphoryl-3',4'-trihydroxy-2'-oxopentyl)-amino-4-oxopyrimidine (R04639, EC 3.5.4.16). Catalysed by GTP cyclohydrolase IB: HP555_04370, HP555_08685.
Step 5: 7,8-Dihydroneopterin 3'-triphosphate => Dihydroneopterin phosphate. Reaction R04638. No gene is listed for this step.
Step 6: Dihydroneopterin phosphate => 7,8-Dihydroneopterin. Reaction R04621. No gene is listed for this step.
Step 7: 7,8-Dihydroneopterin => 6-(Hydroxymethyl)-7,8-dihydropterin. Reaction R03504. No gene is listed for this step.
Step 8: 6-(Hydroxymethyl)-7,8-dihydropterin => 6-Hydroxymethyl-7,8-dihydropterin diphosphate. ATP + 6-(Hydroxymethyl)-7,8-dihydropterin <=> AMP + 6-Hydroxymethyl-7,8-dihydropterin diphosphate (R03503, EC 2.7.6.3). Catalysed by 2-amino-4-hydroxy-6-hydroxymethyldihydropteridine diphosphokinase: folK (HP555_02635).
Step 9: From the product of step 7: 6-(Hydroxymethyl)-7,8-dihydropterin => Dihydropteroate. 6-(Hydroxymethyl)-7,8-dihydropterin + 4-Aminobenzoate <=> Dihydropteroate + H2O (R03066, EC 2.5.1.15). Catalysed by dihydropteroate synthase: folP (HP555_12965).
Step 10: From the product of step 8: 6-Hydroxymethyl-7,8-dihydropterin diphosphate => Dihydropteroate. 6-Hydroxymethyl-7,8-dihydropterin diphosphate + 4-Aminobenzoate <=> Diphosphate + Dihydropteroate (R03067, EC 2.5.1.15). Catalysed by dihydropteroate synthase: folP.
Step 11: Dihydropteroate => Dihydrofolate. ATP + Dihydropteroate + L-Glutamate <=> ADP + Orthophosphate + Dihydrofolate (R02237, EC 6.3.2.12, 6.3.2.17). Catalysed by dihydrofolate synthase / folylpolyglutamate synthase: HP555_11615.
Step 12: Dihydrofolate <=> Tetrahydrofolate. Tetrahydrofolate + NAD+ <=> Dihydrofolate + NADH + H+ (R00936, EC 1.5.1.3). Catalysed by dihydrofolate reductase: HP555_03820. Alternatively: Tetrahydrofolate + NADP+ <=> Dihydrofolate + NADPH + H+ (R00939, EC 1.5.1.3). Catalysed by dihydrofolate reductase: HP555_03820.

[Reaction sequence 2 (genes listed for only part of it)]
Step 1: GTP => Formamidopyrimidine nucleoside triphosphate. Reaction R00428 (HP555_04370, HP555_08685), as in step 1 of reaction sequence 1.
Step 2: Formamidopyrimidine nucleoside triphosphate => 2,5-Diaminopyrimidine nucleoside triphosphate. Reaction R05046 (HP555_04370, HP555_08685), as in step 2 of reaction sequence 1.
Step 3: 2,5-Diaminopyrimidine nucleoside triphosphate => 2,5-Diamino-6-(5'-triphosphoryl-3',4'-trihydroxy-2'-oxopentyl)-amino-4-oxopyrimidine. Reaction R05048 (HP555_04370, HP555_08685), as in step 3 of reaction sequence 1.
Step 4: 2,5-Diamino-6-(5'-triphosphoryl-3',4'-trihydroxy-2'-oxopentyl)-amino-4-oxopyrimidine => 7,8-Dihydroneopterin 3'-triphosphate. Reaction R04639 (HP555_04370, HP555_08685), as in step 4 of reaction sequence 1.
Step 5: 7,8-Dihydroneopterin 3'-triphosphate => 6-Carboxy-5,6,7,8-tetrahydropterin. 7,8-Dihydroneopterin 3'-triphosphate + H2O <=> 6-Carboxy-5,6,7,8-tetrahydropterin + Acetaldehyde + Triphosphate (R09959, EC 4.1.2.50). Catalysed by 6-pyruvoyltetrahydropterin/6-carboxytetrahydropterin synthase: queD (HP555_08805).
Step 6: 6-Carboxy-5,6,7,8-tetrahydropterin => 7-Carboxy-7-carbaguanine. 6-Carboxy-5,6,7,8-tetrahydropterin <=> 7-Carboxy-7-carbaguanine + Ammonia (R10002, EC 4.3.99.3). Catalysed by 7-carboxy-7-deazaguanine synthase: HP555_08810.
Step 7: 7-Carboxy-7-carbaguanine => 7-Cyano-7-carbaguanine. 2 ATP + Ammonia + 7-Carboxy-7-carbaguanine <=> 2 AMP + 2 Diphosphate + 7-Cyano-7-carbaguanine (R09978, EC 6.3.4.20). Catalysed by 7-cyano-7-deazaguanine synthase: queC (HP555_01375).
Step 8: 7-Cyano-7-carbaguanine => 7-Aminomethyl-7-carbaguanine. Reaction R07605. No gene is listed for this step.

[Further reactions]
* GTP => 2,5-Diamino-6-(5-phospho-D-ribosylamino)pyrimidin-4(3H)-one. GTP + 4 H2O <=> Formate + 2,5-Diamino-6-(5-phospho-D-ribosylamino)pyrimidin-4(3H)-one + 2 Orthophosphate (R00425, EC 3.5.4.25). Catalysed by 3,4-dihydroxy 2-butanone 4-phosphate synthase / GTP cyclohydrolase II: HP555_07410.
* 7,8-Dihydroneopterin 3'-triphosphate => 6-Pyruvoyltetrahydropterin. 7,8-Dihydroneopterin 3'-triphosphate <=> 6-Pyruvoyltetrahydropterin + Triphosphate (R04286, EC 4.2.3.12). Catalysed by 6-pyruvoyltetrahydropterin/6-carboxytetrahydropterin synthase: queD.
* GTP => (8S)-3',8-Cyclo-7,8-dihydroguanosine 5'-triphosphate. GTP + S-Adenosyl-L-methionine + Reduced acceptor <=> (8S)-3',8-Cyclo-7,8-dihydroguanosine 5'-triphosphate + 5'-Deoxyadenosine + L-Methionine + Acceptor (R09394, EC 4.1.99.22). Catalysed by GTP 3',8-cyclase: moaA (HP555_12755).
* (8S)-3',8-Cyclo-7,8-dihydroguanosine 5'-triphosphate => Precursor Z. (8S)-3',8-Cyclo-7,8-dihydroguanosine 5'-triphosphate + H2O <=> Precursor Z + Diphosphate (R11372, EC 4.6.1.17). Catalysed by cyclic pyranopterin monophosphate synthase: moaC (HP555_08665).
* 4-(beta-D-Ribofuranosyl)aniline 5'-phosphate + 6-Hydroxymethyl-7,8-dihydropterin diphosphate => N-[(7,8-Dihydropterin-6-yl)methyl]-4-(beta-D-ribofuranosyl)aniline 5'-phosphate. 6-Hydroxymethyl-7,8-dihydropterin diphosphate + 4-(beta-D-Ribofuranosyl)aniline 5'-phosphate <=> N-[(7,8-Dihydropterin-6-yl)methyl]-4-(beta-D-ribofuranosyl)aniline 5'-phosphate + Diphosphate (R10339, EC 2.5.1.105). Catalysed by 7,8-dihydropterin-6-yl-methyl-4-(beta-D-ribofuranosyl)aminobenzene 5'-phosphate synthase: HP555_03700, HP555_06045.
* Dihydrofolate <=> Folate. Dihydrofolate + NAD+ <=> Folate + NADH + H+ (R02235, EC 1.5.1.3). Catalysed by dihydrofolate reductase: HP555_03820.
* Folate => Tetrahydrofolate. Tetrahydrofolate + 2 NAD+ <=> Folate + 2 NADH + 2 H+ (R00937, EC 1.5.1.3). Catalysed by dihydrofolate reductase: HP555_03820.
* Tetrahydrofolate <=> THF-L-glutamate. ATP + Tetrahydrofolate + L-Glutamate <=> ADP + Orthophosphate + THF-L-glutamate (R00942, EC 6.3.2.17). Catalysed by dihydrofolate synthase / folylpolyglutamate synthase: HP555_11615.
* Folate => Tetrahydrofolate. Tetrahydrofolate + 2 NADP+ <=> Folate + 2 NADPH + 2 H+ (R00940, EC 1.5.1.3). Catalysed by dihydrofolate reductase: HP555_03820.
* Dihydrofolate <=> Folate. Dihydrofolate + NADP+ <=> Folate + NADPH + H+ (R02236, EC 1.5.1.3). Catalysed by dihydrofolate reductase: HP555_03820.
* 7,8-Dihydrobiopterin => Tetrahydrobiopterin. Tetrahydrobiopterin + NADP+ <=> 7,8-Dihydrobiopterin + NADPH + H+ (R11765, EC 1.5.1.3). Catalysed by dihydrofolate reductase: HP555_03820.
* Molybdoenzyme molybdenum cofactor => Guanylyl molybdenum cofactor. Molybdoenzyme molybdenum cofactor + GTP <=> Guanylyl molybdenum cofactor + Diphosphate (R11581, EC 2.7.7.77). Catalysed by molybdenum cofactor guanylyltransferase: HP555_06730.
* THF-polyglutamate <=> THF-polyglutamate. ATP + THF-polyglutamate(n) + L-Glutamate <=> ADP + Orthophosphate + THF-polyglutamate(n+1) (R04241, EC 6.3.2.17). Catalysed by dihydrofolate synthase / folylpolyglutamate synthase: HP555_11615.

Name of this pathway: Folate biosynthesis - Desulfobulbus oligotrophicus
KEGG pathway dog00790
Class: Metabolism > Metabolism of cofactors and vitamins
